Organism: Niabella soli DSM 19437, genome GCF_000243115.2 (Bacteroidota); 2 of 46 orthologous groups of one pathway present.

- Cas1, CRISPR-Cas system-associated integrase Cas1 (COG1518): NIASO_RS01220 (WP_008582096.1, 301 aa)
- Cas9, CRISPR-Cas system type-II protein Cas9 (COG3513): NIASO_RS01210 (WP_008582100.1, 1426 aa)
Not found in this genome: Cas3 (COG1203), Csm5 (COG1332), Cmr4 (COG1336), Csm3 (COG1337), Cas2 (COG1343), Cas10 (COG1353), Cmr1 (COG1367), Csm2 (COG1421), Cas4 (COG1468), Csx1 (COG1517), Csm4 (COG1567), Cas6 (COG1583), Cmr6 (COG1604), Cas5 (COG1688), Cmr3 (COG1769), Cas7 (COG1857), Cas3 (COG2254), Cmr5 (COG3337), Csa3 (COG3415), Cas7 (COG3649), Csm6 (COG4006), Cas4 (COG4343), Cas6a (COG5551), Cas10d (COG5930), Cas12a (COG5931), Cas3f (COG5932), Cas5f (COG5933), Cas6e (COG5934), Cas6f (COG5935), Cas7f (COG5936), Cas8a4 (COG5937), Cas8b1 (COG5938), Cas8b2 (COG5939), Cas8b3 (COG5940), Cas8c (COG5941), Cas8e (COG5942), Cas8f (COG5943), Cas8g1 (COG5944), Csb1gr7 (COG5945), Csb5gr5 (COG5946), Csc1gr5 (COG5947), Csc2gr7 (COG5948), Cse2gr11 (COG5949), Csx10gr5 (COG5950)

Pathway or system: CRISPR-Cas system.
